Organism: Kordia algicida OT-1. Proteins placed by automatic annotation (unreviewed entries).

Sub-pathway: heme O from protoheme
Step 1 of 1: heme o synthase (EC 2.5.1.141). Genes: ctaB (KAOT1_19777, A9DPH4)
  heme b + (2E,6E)-farnesyl diphosphate + H2O = Fe(II)-heme o + diphosphate [RHEA:28070]

Pathway: heme O biosynthesis (porphyrin-containing compound metabolism) in Kordia algicida OT-1.
